# Cellular respiration > oxidative phosphorylation > cytochrome c oxidase complex > accessory assembly components > component COX15

Organism: Lupinus albus
Source: MapMan bin assignment (PLAZA 5.0)

Genes assigned to this bin (1):
- Lalb_Chr04g0247681

Identifier: 2.4.5.2.3
Parent bin: Cellular respiration > oxidative phosphorylation > cytochrome c oxidase complex > accessory assembly components
